Pathway: Ubiquinone and other terpenoid-quinone biosynthesis - Komagataeibacter saccharivorans
KEGG pathway ksc00130
Organism: Komagataeibacter saccharivorans (Prokaryotes > Bacteria > Alphaproteobacteria > Komagataeibacter)
Genes are placed on KEGG's reference pathway by orthology. The organism may not use every step.
Class: Metabolism > Metabolism of cofactors and vitamins

Ubiquinone (UQ), also called coenzyme Q, and plastoquinone (PQ) are electron carriers in oxidative phosphorylation and photosynthesis, respectively. The quinoid nucleus of ubiquinone is derived from the shikimate pathway; 4-hydroxybenzoate is directly formed from chorismate in bacteria, while it can be formed from either chorismate or tyrosine in yeast. The following biosynthesis of terpenoid moiety involves reactions of prenylation, decarboxylation, and three hydroxylations alternating with three methylations. The order of these reactions are somewhat different between bacteria and yeast. Phylloquinone (vitamin K1), menaquinone (vitamin K2), and tocopherol (vitamin E) are fat-soluble vitamins. Phylloquinone is a compound present in all photosynthetic plants serving as a cofactor for photosystem I-mediated electron transport. Menaquinone is an obligatory component of the electron-transfer pathway in bacteria.

Ubiquinone biosynthesis, prokaryotes, chorismate (+ polyprenyl-PP) => ubiquinol (module M00117, partly present)
(1) Chorismate <=> 4-Hydroxybenzoate. Reaction R01302. No gene is listed for this step.
(2) 4-Hydroxybenzoate + all-trans-Polyprenyl diphosphate => 4-Hydroxy-3-polyprenylbenzoate. all-trans-Polyprenyl diphosphate + 4-Hydroxybenzoate <=> 4-Hydroxy-3-polyprenylbenzoate + Diphosphate (R05000, EC 2.5.1.39). Catalysed by 4-hydroxybenzoate polyprenyltransferase: ubiA (CD178_02317).
(3) 4-Hydroxy-3-polyprenylbenzoate => 2-Polyprenylphenol. 2-Polyprenylphenol + CO2 <=> 4-Hydroxy-3-polyprenylbenzoate (R04985, EC 4.1.1.98). Catalysed by flavin prenyltransferase: bsdB (CD178_00299).
(4) 2-Polyprenylphenol => 2-Polyprenyl-6-hydroxyphenol. Reaction R08768. No gene is listed for this step.
(5) 2-Polyprenyl-6-hydroxyphenol => 2-Polyprenyl-6-methoxyphenol. 2-Polyprenyl-6-hydroxyphenol + S-Adenosyl-L-methionine <=> 2-Polyprenyl-6-methoxyphenol + S-Adenosyl-L-homocysteine (R08769, EC 2.1.1.222). Catalysed by 2-polyprenyl-6-hydroxyphenyl methylase / 3-demethylubiquinone-9 3-methyltransferase: ubiG_2 (CD178_02383).
(6) 2-Polyprenyl-6-methoxyphenol => 2-Methoxy-6-all-trans-polyprenyl-1,4-benzoquinol. 2-Polyprenyl-6-methoxyphenol + Oxygen <=> 2-Methoxy-6-all-trans-polyprenyl-1,4-benzoquinol + H2O (R12658, EC 1.14.13.-). Catalysed by 2-octaprenyl-6-methoxyphenol hydroxylase: ubiH (CD178_00659).
(7) 2-Methoxy-6-all-trans-polyprenyl-1,4-benzoquinol => 5-Methoxy-2-methyl-3-(all-trans-polyprenyl)benzene-1,4-diol. S-Adenosyl-L-methionine + 2-Methoxy-6-all-trans-polyprenyl-1,4-benzoquinol <=> S-Adenosyl-L-homocysteine + 5-Methoxy-2-methyl-3-(all-trans-polyprenyl)benzene-1,4-diol (R09737, EC 2.1.1.201). Catalysed by demethylmenaquinone methyltransferase / 2-methoxy-6-polyprenyl-1,4-benzoquinol methylase: ubiE (CD178_00197).
(8) 5-Methoxy-2-methyl-3-(all-trans-polyprenyl)benzene-1,4-diol => 3-Demethylubiquinol. Reaction R12067. No gene is listed for this step.
(9) 3-Demethylubiquinol => Ubiquinol. S-Adenosyl-L-methionine + 3-Demethylubiquinol <=> S-Adenosyl-L-homocysteine + Ubiquinol (R12657, EC 2.1.1.64). Catalysed by 2-polyprenyl-6-hydroxyphenyl methylase / 3-demethylubiquinone-9 3-methyltransferase: ubiG_2.

Further reactions
* Demethylmenaquinol => Menaquinol. Demethylmenaquinol + S-Adenosyl-L-methionine <=> Menaquinol + S-Adenosyl-L-homocysteine (R09736, EC 2.1.1.163). Catalysed by demethylmenaquinone methyltransferase / 2-methoxy-6-polyprenyl-1,4-benzoquinol methylase: ubiE.
* Phylloquinone => Phylloquinol. Phylloquinone + NADH + H+ <=> Phylloquinol + NAD+ (R03816, EC 1.6.5.2). Catalysed by NAD(P)H dehydrogenase (quinone): pnpB_1 (CD178_02298), pnpB_2 (CD178_02833).
* Menaquinone => Menaquinol. Menaquinone + H+ + NADH <=> Menaquinol + NAD+ (R02964, EC 1.6.5.2). Catalysed by NAD(P)H dehydrogenase (quinone): pnpB_1, pnpB_2.
* 2-Polyprenyl-6-methoxyphenol + Oxygen <=> 2-Polyprenyl-6-methoxy-1,4-benzoquinone + H2O (R08773, EC 1.14.13.-). Catalysed by 2-octaprenyl-6-methoxyphenol hydroxylase: ubiH.
* 2-Polyprenyl-6-methoxy-1,4-benzoquinone + S-Adenosyl-L-methionine <=> 2-Polyprenyl-3-methyl-6-methoxy-1,4-benzoquinone + S-Adenosyl-L-homocysteine (R08774). Catalysed by demethylmenaquinone methyltransferase / 2-methoxy-6-polyprenyl-1,4-benzoquinol methylase: ubiE.
